Organism: Cetobacterium somerae ATCC BAA-474. Proteins placed by automatic annotation (unreviewed entries).

Member: phosphate propanoyltransferase (EC 2.3.1.222). Genes: HMPREF0202_01041 (U7VD49)
  propanoyl-CoA + phosphate = propanoyl phosphate + CoA [RHEA:28046]

Pathway: 1,2-propanediol degradation (polyol metabolism) in Cetobacterium somerae ATCC BAA-474.
